# Propanoate metabolism - Leptodesmis sichuanensis
KEGG pathway lsc00640
Organism: Leptodesmis sichuanensis (Prokaryotes > Bacteria > Cyanobacteriota > Leptodesmis)
Derived from the reference map by orthology, which does not show that the pathway is active here.
Class: Metabolism > Carbohydrate metabolism

## Reactions
3-Oxopropanoate => Acetyl-CoA. 3-Oxopropanoate + CoA + NAD+ <=> Acetyl-CoA + CO2 + NADH + H+ (R00705, EC 1.2.1.18, 1.2.1.27). Catalysed by malonate-semialdehyde dehydrogenase (acetylating) / methylmalonate-semialdehyde dehydrogenase: KIK02_24790.
3-Oxopropanoate => Acetyl-CoA. 3-Oxopropanoate + CoA + NADP+ <=> Acetyl-CoA + CO2 + NADPH + H+ (R00706, EC 1.2.1.18). Catalysed by malonate-semialdehyde dehydrogenase (acetylating) / methylmalonate-semialdehyde dehydrogenase: KIK02_24790.
Oxaloacetate + Propanoyl-CoA <=> 2-Methylcitrate. 2-Methylcitrate + CoA <=> Propanoyl-CoA + Oxaloacetate + H2O (R00931, EC 2.3.3.5). Catalysed by 2-methylcitrate synthase: KIK02_20260.
(Z)-But-2-ene-1,2,3-tricarboxylate <=> (2S,3R)-3-Hydroxybutane-1,2,3-tricarboxylate. (2S,3R)-3-Hydroxybutane-1,2,3-tricarboxylate <=> (Z)-But-2-ene-1,2,3-tricarboxylate + H2O (R04425, EC 4.2.1.99). Catalysed by aconitate hydratase 2 / 2-methylisocitrate dehydratase: acnB (KIK02_10425).
(2S,3R)-3-Hydroxybutane-1,2,3-tricarboxylate <=> Succinate. (2S,3R)-3-Hydroxybutane-1,2,3-tricarboxylate <=> Pyruvate + Succinate (R00409, EC 4.1.3.30). Catalysed by isocitrate/methylisocitrate lyase: aceA (KIK02_03415).
Propanoyl-CoA <=> Propionyladenylate. Propionyladenylate + CoA <=> AMP + Propanoyl-CoA (R00926, EC 6.2.1.1). Catalysed by acetyl-CoA synthetase: acs (KIK02_01565), acs (KIK02_03515).
Propionyladenylate <=> Propanoate. ATP + Propanoate <=> Diphosphate + Propionyladenylate (R01354, EC 6.2.1.1). Catalysed by acetyl-CoA synthetase: acs.
Propanoyl phosphate <=> Propanoyl-CoA. Propanoyl-CoA + Orthophosphate <=> Propanoyl phosphate + CoA (R00921, EC 2.3.1.8). Catalysed by phosphate acetyltransferase: pta (KIK02_01570).
Enzyme N6-(dihydrolipoyl)lysine => Enzyme N6-(lipoyl)lysine. Enzyme N6-(dihydrolipoyl)lysine + NAD+ <=> Enzyme N6-(lipoyl)lysine + NADH + H+ (R07618, EC 1.8.1.4). Catalysed by dihydrolipoyl dehydrogenase: lpdA (KIK02_14440).
Propanoate <=> Propanoyl phosphate. ATP + Propanoate <=> ADP + Propanoyl phosphate (R01353, EC 2.7.2.1). Catalysed by acetate kinase: KIK02_11030.
Acetyl-CoA => Malonyl-CoA. ATP + Acetyl-CoA + HCO3- <=> ADP + Orthophosphate + Malonyl-CoA (R00742, EC 6.4.1.2). Catalysed by acetyl-CoA carboxylase, biotin carboxylase subunit: accC (KIK02_07315); acetyl-CoA carboxylase carboxyl transferase subunit alpha: KIK02_13605; acetyl-CoA carboxylase carboxyl transferase subunit beta: accD (KIK02_14640); acetyl-CoA carboxylase biotin carboxyl carrier protein: accB (KIK02_04105).
(S)-Methylmalonate semialdehyde => Propanoyl-CoA. (S)-Methylmalonate semialdehyde + CoA + NAD+ <=> Propanoyl-CoA + CO2 + NADH + H+ (R00935, EC 1.2.1.27). Catalysed by malonate-semialdehyde dehydrogenase (acetylating) / methylmalonate-semialdehyde dehydrogenase: KIK02_24790.
Succinate <=> Succinyl-CoA. ATP + Succinate + CoA <=> ADP + Orthophosphate + Succinyl-CoA (R00405, EC 6.2.1.5). Catalysed by succinyl-CoA synthetase alpha subunit: KIK02_21310; succinyl-CoA synthetase beta subunit: KIK02_21315.

## Compounds on the reference map, across all species
Acetyl-CoA; Succinate; Thiamin diphosphate; Malonyl-CoA; Succinyl-CoA; beta-Alanine; Propanoyl-CoA; 2-Oxobutanoate; Glycerone phosphate; Propanoate; (S)-Lactate; 3-Oxopropanoate; (S)-Lactaldehyde; Propanal; Acrylic acid; Methylglyoxal; Propane-1,2-diol; (S)-Methylmalonyl-CoA; Propynoate; Lactoyl-CoA; Propenoyl-CoA; 3-Hydroxypropanoate; (R)-Methylmalonyl-CoA; Methylmalonate; 2-Methylcitrate; beta-Alanyl-CoA; Propanoyl phosphate; (Z)-But-2-ene-1,2,3-tricarboxylate; (2S,3R)-3-Hydroxybutane-1,2,3-tricarboxylate; Hydroxyacetone; 3-Hydroxypropionyl-CoA; Propane-1-ol; Propionyladenylate; 2-Hydroxybutanoic acid; 3-Oxopropionyl-CoA; (S)-Methylmalonate semialdehyde; Enzyme N6-(lipoyl)lysine; Enzyme N6-(dihydrolipoyl)lysine; 2-(alpha-Hydroxypropyl)thiamine diphosphate; Enzyme N6-(S-propyldihydrolipoyl)lysine; 2-Methyl-trans-aconitate

## Related pathways
Glycolysis / Gluconeogenesis; Citrate cycle (TCA cycle); Glycine, serine and threonine metabolism; Cysteine and methionine metabolism; Valine, leucine and isoleucine degradation; beta-Alanine metabolism; Pyruvate metabolism; C5-Branched dibasic acid metabolism; Pantothenate and CoA biosynthesis
